Pathway: malonic aciduria pathway
Species: Chlorocebus sabaeus
Database: Rat Genome Database Pathway Ontology annotations
Description: A rare inherited metabolic condition due to alterations in the activity of malonyl-CoA decarboxylase.
Identifier: PW:0002289
Synonyms: malonic aciduria disease pathway
Parent terms: is a inborn error of metabolism pathway
Evidence codes: ISO sequence orthology

Genes annotated directly: ISO from SMPDB (19):
- ABAT (4-aminobutyrate aminotransferase)
- ACACA (acetyl-CoA carboxylase alpha)
- ACADM (acyl-CoA dehydrogenase medium chain)
- ACAT1 (acetyl-CoA acetyltransferase 1)
- ACSS3 (acyl-CoA synthetase short chain family member 3)
- ALDH6A1 (aldehyde dehydrogenase 6 family member A1)
- BCKDHA (branched chain keto acid dehydrogenase E1 subunit alpha)
- BCKDHB (branched chain keto acid dehydrogenase E1 subunit beta)
- DBT (dihydrolipoamide branched chain transacylase E2)
- DLD (dihydrolipoamide dehydrogenase)
- ECHS1 (enoyl-CoA hydratase, short chain 1)
- HIBCH (3-hydroxyisobutyryl-CoA hydrolase)
- LDHAL6B (lactate dehydrogenase A like 6B)
- LOC119618631 (acetyl-coenzyme A synthetase 2-like, mitochondrial)
- MCEE (methylmalonyl-CoA epimerase)
- MLYCD (malonyl-CoA decarboxylase)
- MMUT (methylmalonyl-CoA mutase)
- PCCA (propionyl-CoA carboxylase subunit alpha)
- PCCB (propionyl-CoA carboxylase subunit beta)
